# Base excision repair - Chromobacterium violaceum
KEGG pathway cvi03410
Organism: Chromobacterium violaceum (Prokaryotes > Bacteria > Betaproteobacteria > Chromobacterium)
Derived from the reference map by orthology, which does not show that the pathway is active here.
Class: Genetic Information Processing > Replication and repair

Genes
* nth (CV_3293): endonuclease III [K10773; EC 3.2.2.-, 4.2.99.18]
* ung (CV_0232): uracil-DNA glycosylase [K03648; EC 3.2.2.27]
* mutY (CV_3703): A/G-specific DNA glycosylase [K03575; EC 3.2.2.31]
* mutM (CV_4062): DNA-formamidopyrimidine glycosylase [K10563; EC 3.2.2.23, 4.2.99.18]
* alkA (CV_3195): DNA-3-methyladenine glycosidase II [K01247; EC 3.2.2.21]
* tag (CV_1945): DNA-3-methyladenine glycosylase I [K01246; EC 3.2.2.20]
* CV_3454: probable DNA-directed DNA polymerase, bacteriophage-type [K21929; EC 3.2.2.27]
* xthA (CV_0877): exodeoxyribonuclease III [K01142; EC 3.1.11.2]
* exoA (CV_4247): exodeoxyribonuclease III [K01142; EC 3.1.11.2]
* polA (CV_0779): DNA-directed DNA polymerase I [K02335; EC 2.7.7.7]
* recJ (CV_2475): exodeoxyribonuclease VII [K07462; EC 3.1.-.-]
* lig (CV_3903): DNA ligase [K01972; EC 6.5.1.2]
